Organism: Oryza alta
Source: MapMan bin assignment (PLAZA 5.0)

Genes assigned to this bin (4):
GWHGAZTO029772, GWHGAZTO037332, GWHGAZTO086198, GWHGAZTO079458

MapMan bin: Lipid metabolism > fatty acid biosynthesis > plastidial fatty acid synthase (ptFAS) system > ketoacyl-ACP synthase (ptKAS) activities > ketoacyl-ACP synthase I
Identifier: 5.1.4.2.1
Parent bin: Lipid metabolism > fatty acid biosynthesis > plastidial fatty acid synthase (ptFAS) system > ketoacyl-ACP synthase (ptKAS) activities
